MapMan bin: Protein biosynthesis > mRNA quality control > Exon Junction complex (EJC) > core components > component Y14
Species: Trochodendron aralioides
Database: MapMan bin assignment (PLAZA 5.0)
Identifier: 17.3.1.1.3
Parent bin: Protein biosynthesis > mRNA quality control > Exon Junction complex (EJC) > core components

Genes assigned to this bin (2):
- TAR369G0018
- TAR623G1024
